Campylobacter ureolyticus LMG 6451

Carbohydrate-active enzymes of this genome, by CAZy family (locus or protein name [GenBank protein]).
Taxonomy ID: 827
Lineage: cellular organisms; Bacteria; Pseudomonadati; Campylobacterota; Epsilonproteobacteria; Campylobacterales; Campylobacteraceae; Campylobacter
Glycoside Hydrolases (GH) in 4 proteins; GlycosylTransferases (GT) in 22 proteins; Carbohydrate Esterases (CE) in 1 proteins; Carbohydrate-Binding Modules (CBM) in 1 proteins

GH23
  CURT_0788 (SlT) [QKF84279.1]
  CURT_1458 [QKF84905.1]
GH23+CBM50+CBM50
  CURT_0769 (MltD) [QKF84260.1]
GH108
  CURT_1067 [QKF84545.1]
GT2
  CURT_1489 (fragment) [QKF84934.1]
  CURT_1267 [QKF84725.1]
  CURT_1495 [QKF84940.1]
  CURT_0338 [QKF83862.1]
GT4
  CURT_1269 [QKF84727.1]
  CURT_1274 [QKF84732.1]
  CURT_0837 [QKF84324.1]
  CURT_1490 [QKF84935.1]
  CURT_1487 (PglA) [QKF84932.1]
  CURT_1271 [QKF84729.1]
GT19
  CURT_1600 (LpxB) [QKF85036.1]
GT25
  CURT_0833 [QKF84320.1]
GT28
  CURT_0858 (MurG) [QKF84345.1]
GT30
  CURT_0393 (KdtA) [QKF83915.1]
GT51
  CURT_0613 (PbpA) [QKF84124.1]
  CURT_0646 (PbpB) [QKF84157.1]
GT52
  CURT_1496 [QKF84941.1]
GT66
  CURT_1488 (PglB) [QKF84933.1]
GT119
  CURT_0746 (RodA) [QKF84237.1]
  CURT_0857 (FtsW) [QKF84344.1]
GT121
  CURT_1273 [QKF84731.1]
GTnc
  CURT_0835 [QKF84322.1]
CE11
  CURT_0257 (LpxC) [QKF83786.1]